Organism: Tripterygium wilfordii
Source: MapMan bin assignment (PLAZA 5.0)

Genes assigned to this bin (2):
- TWI59G1142
- TWI81G0513

MapMan bin: Protein modification > phosphorylation > TKL protein kinase superfamily > MLK protein kinase families > protein kinase (MLK-I)
Identifier: 18.4.1.31.1
Parent bin: Protein modification > phosphorylation > TKL protein kinase superfamily > MLK protein kinase families
